One subsystem of AGORA2 Clostridium sticklandii DSM 519, a genome-scale metabolic model of Clostridium sticklandii DSM 519, version 2.01: 14 reactions and 9 genes.

- Glyceraldehyde 3-phosphate + proton + Pyruvate → Carbon dioxide + 1-deoxy-D-xylulose 5-phosphate in the cytosol. 1-deoxy-D-xylulose 5-phosphate synthase (EC 4.1.3.37), encoded by 499177.3.1330.peg.
- 1-deoxy-D-xylulose 5-phosphate + proton + Nicotinamide adenine dinucleotide phosphate - reduced ⇌ 2-C-methyl-D-erythritol 4-phosphate + Nicotinamide adenine dinucleotide phosphate in the cytosol. 1-deoxy-D-xylulose reductoisomerase, reversible (EC 1.1.1.267), encoded by g.1828.peg.14.
- 2-C-methyl-D-erythritol 4-phosphate + CTP + proton → 4-(cytidine 5-diphospho)-2-C-methyl-D-erythritol + Diphosphate in the cytosol. 2-C-methyl-D-erythritol 4-phosphate cytidylyltransferase (EC 2.7.7.60), encoded by g.1828.peg.1880.
- 4-(cytidine 5-diphospho)-2-C-methyl-D-erythritol + ATP → 2-phospho-4-(cytidine 5-diphospho)-2-C-methyl-D-erythritol + ADP + proton in the cytosol. 4-(cytidine 5-diphospho)-2-C-methyl-D-erythritol kinase (EC 2.7.1.148), encoded by g.1828.peg.2297.
- 2-phospho-4-(cytidine 5-diphospho)-2-C-methyl-D-erythritol → 2-C-methyl-D-erythritol 2,4-cyclodiphosphate + CMP in the cytosol. 2-C-methyl-D-erythritol 2,4-cyclodiphosphate synthase (EC 4.6.1.12), encoded by g.1828.peg.1466.
- 2-C-methyl-D-erythritol 2,4-cyclodiphosphate + Nicotinamide adenine dinucleotide - reduced → 1-hydroxy-2-methyl-2-(E)-butenyl 4-diphosphate + Water + Nicotinamide adenine dinucleotide in the cytosol. 2C-methyl-D-erythritol 2,4 cyclodiphosphate dehydratase (EC 1.17.7.1), encoded by g.1828.peg.328.
- 1-hydroxy-2-methyl-2-(E)-butenyl 4-diphosphate + proton + Nicotinamide adenine dinucleotide - reduced → Dimethylallyl diphosphate + Water + Nicotinamide adenine dinucleotide in the cytosol. 1-hydroxy-2-methyl-2-(E)-butenyl 4-diphosphate reductase (dmpp) (EC 1.17.1.2), encoded by g.1828.peg.636.
- 1-hydroxy-2-methyl-2-(E)-butenyl 4-diphosphate + proton + Nicotinamide adenine dinucleotide phosphate - reduced ⇌ Dimethylallyl diphosphate + Water + Nicotinamide adenine dinucleotide phosphate in the cytosol. 4-hydroxy-3-methylbut-2-enyl diphosphate reductase (NADP), reversible (EC 1.17.1.2), encoded by g.1828.peg.636.
- 1-hydroxy-2-methyl-2-(E)-butenyl 4-diphosphate + proton + Nicotinamide adenine dinucleotide - reduced → Water + Isopentenyl diphosphate + Nicotinamide adenine dinucleotide in the cytosol. 1-hydroxy-2-methyl-2-(E)-butenyl 4-diphosphate reductase (ipdp) (EC 1.17.1.2), encoded by g.1828.peg.636.
- 2-trans,6-trans,10-trans-geranylgeranyl diphosphate(3-) + Isopentenyl diphosphate → all-trans-Pentaprenyl diphosphate + Diphosphate in the cytosol. geranylgeranyltranstransferase (EC 2.5.1.81), encoded by g.1828.peg.319 or g.1828.peg.2450.
- Isopentenyl diphosphate + all-trans-Pentaprenyl diphosphate → all-trans-Hexaprenyl diphosphate + Diphosphate in the cytosol. trans-pentaprenyltranstransferase (EC 2.5.1.90), encoded by g.1828.peg.319 or g.1828.peg.2450.
- all-trans-Hexaprenyl diphosphate + Isopentenyl diphosphate → all-trans-Heptaprenyl diphosphate + Diphosphate in the cytosol. trans-hexaprenyltranstransferase (EC 2.5.1.30), encoded by g.1828.peg.319 and g.1828.peg.2450.
- all-trans-Heptaprenyl diphosphate + Isopentenyl diphosphate → all-trans-Octaprenyl diphosphate + Diphosphate in the cytosol. all-trans-Heptaprenyltransferase (EC 2.5.1.90), no gene assigned.
- 1-hydroxy-2-methyl-2-(E)-butenyl 4-diphosphate + proton + Nicotinamide adenine dinucleotide phosphate - reduced → Water + Isopentenyl diphosphate + Nicotinamide adenine dinucleotide phosphate in the cytosol. isopentenyl-diphosphateNAD(P)+ oxidoreductase (EC 1.17.1.2), encoded by g.1828.peg.636.

Genes: g.1828.peg.2297, g.1828.peg.636, g.1828.peg.14, 499177.3.1330.peg, g.1828.peg.319, g.1828.peg.2450, g.1828.peg.328, g.1828.peg.1466, g.1828.peg.1880

Subsystem: Terpenoid backbone biosynthesis